Protein translocation > nucleus > nucleocytoplasmic transport > nuclear pore complex (NPC) > central subcomplex > nucleoporin (NUP98)
Elaeis guineensis, MapMan bin assignment (PLAZA 5.0)

Identifier: 23.5.1.1.6.1
Parent bin: Protein translocation > nucleus > nucleocytoplasmic transport > nuclear pore complex (NPC) > central subcomplex

Genes assigned to this bin (2):
- p5.00_sc00060_p0123
- p5.00_sc00148_p0043
